Organism: Schrenkiella parvula
Source: MapMan bin assignment (PLAZA 5.0)

Genes assigned to this bin (1):
- Sp3g13100

MapMan bin: DNA damage response > base excision repair (BER) > DNA phosphatase (ZDP)
Identifier: 14.5.6
Parent bin: DNA damage response > base excision repair (BER)
